Purine nucleoside salvage in Streptomyces coryli

Class: Purine metabolism. Proteins placed by automatic annotation (unreviewed entries).

Member: purine-nucleoside phosphorylase (EC 2.4.2.1). Genes: G5C51_10680 (A0A6G4TZA9)
  a purine D-ribonucleoside + phosphate = a purine nucleobase + alpha-D-ribose 1-phosphate [RHEA:19805]
Member: purine-nucleoside phosphorylase (EC 2.4.2.1). Genes: G5C51_33070 (A0A6G4UAG7)
  a purine 2'-deoxy-D-ribonucleoside + phosphate = a purine nucleobase + 2-deoxy-alpha-D-ribose 1-phosphate [RHEA:36431]
